Organism: Cucumis sativus
Source: MapMan bin assignment (MapMan store resource 536)

Cofactor (1):
csav3_6g006410

Cofactor (1):
csav3_4g027840

Cofactor (4):
csav3_4g004590 csav3_ung120970 csav3_ung160200 csav3_ung223580

Cofactor (1):
csav3_6g006310

Cofactor (1):
csav3_1g044090

MapMan bin: Cytoskeleton organisation > actin and tubulin folding > post-CCT Tubulin folding pathway > TFC tubulin folding cofactors
Identifier: 20.3.3.1
Parent bin: Cytoskeleton organisation > actin and tubulin folding > post-CCT Tubulin folding pathway
Child terms with annotated genes: Cytoskeleton organisation > actin and tubulin folding > post-CCT Tubulin folding pathway > TFC tubulin folding cofactors > cofactor (TFC-A) (1); Cytoskeleton organisation > actin and tubulin folding > post-CCT Tubulin folding pathway > TFC tubulin folding cofactors > cofactor (TFC-B) (1); Cytoskeleton organisation > actin and tubulin folding > post-CCT Tubulin folding pathway > TFC tubulin folding cofactors > cofactor (TFC-C) (4); Cytoskeleton organisation > actin and tubulin folding > post-CCT Tubulin folding pathway > TFC tubulin folding cofactors > cofactor (TFC-D) (1); Cytoskeleton organisation > actin and tubulin folding > post-CCT Tubulin folding pathway > TFC tubulin folding cofactors > cofactor (TFC-E) (1)
